Organism: Actinomarinicola tropica. Proteins placed by automatic annotation (unreviewed entries).

Member: pyridoxal 5'-phosphate synthase (glutamine hydrolyzing) (EC 4.3.3.6). Genes: pdxS (GH723_08540, A0A5Q2RJQ7)
  aldehydo-D-ribose 5-phosphate + D-glyceraldehyde 3-phosphate + L-glutamine = pyridoxal 5'-phosphate + L-glutamate + phosphate + 3 H2O + H(+) [RHEA:31507]
Member: pyridoxal 5'-phosphate synthase (glutamine hydrolyzing) (EC 4.3.3.6); glutaminase (EC 3.5.1.2). Genes: pdxT (GH723_08545, A0A5Q2RMG4)
  aldehydo-D-ribose 5-phosphate + D-glyceraldehyde 3-phosphate + L-glutamine = pyridoxal 5'-phosphate + L-glutamate + phosphate + 3 H2O + H(+) [RHEA:31507]
  L-glutamine + H2O = L-glutamate + NH4(+) [RHEA:15889]

Pathway: pyridoxal 5'-phosphate biosynthesis (cofactor biosynthesis) in Actinomarinicola tropica.
